Pathway: Citrate cycle (TCA cycle) - Rubrobacter marinus
KEGG pathway rmar00020
Organism: Rubrobacter marinus (Prokaryotes > Bacteria > Actinomycetota > Rubrobacter)
Derived from the reference map by orthology, which does not show that the pathway is active here.
Class: Metabolism > Carbohydrate metabolism

## Citrate cycle, first carbon oxidation, oxaloacetate => 2-oxoglutarate (module M00010, complete in this genome)
1. Oxaloacetate + Acetyl-CoA <=> Citrate. Citrate + CoA <=> Acetyl-CoA + H2O + Oxaloacetate (R00351, EC 2.3.3.1). Catalysed by citrate synthase: GBA65_09260, GBA65_18690, GBA65_18700.
2. Citrate <=> Isocitrate. Citrate <=> cis-Aconitate + H2O (R01325, EC 4.2.1.3). Catalysed by aconitate hydratase A / 2-methylisocitrate dehydratase: GBA65_06200. Then: Isocitrate <=> cis-Aconitate + H2O (R01900, EC 4.2.1.3). Catalysed by aconitate hydratase A / 2-methylisocitrate dehydratase: GBA65_06200. Alternatively: Citrate <=> Isocitrate (R01324, EC 4.2.1.3). Catalysed by aconitate hydratase A / 2-methylisocitrate dehydratase: GBA65_06200.
3. Isocitrate <=> 2-Oxoglutarate. Isocitrate + NAD+ <=> 2-Oxoglutarate + CO2 + NADH + H+ (R00709, EC 1.1.1.41). Catalysed by isocitrate dehydrogenase (NAD+): GBA65_06205.

## Pyruvate oxidation, pyruvate => acetyl-CoA (module M00307, complete in this genome)
1. Pyruvate + Thiamin diphosphate => 2-(alpha-Hydroxyethyl)thiamine diphosphate. Pyruvate + Thiamin diphosphate <=> 2-(alpha-Hydroxyethyl)thiamine diphosphate + CO2 (R00014, EC 1.2.4.1). Catalysed by pyruvate dehydrogenase E1 component subunit alpha: GBA65_04740; pyruvate dehydrogenase E1 component subunit beta: GBA65_04745; pyruvate dehydrogenase E1 component: GBA65_15395.
2. 2-(alpha-Hydroxyethyl)thiamine diphosphate + Enzyme N6-(lipoyl)lysine <=> [Dihydrolipoyllysine-residue acetyltransferase] S-acetyldihydrolipoyllysine + Thiamin diphosphate (R03270, EC 1.2.4.1). Catalysed by pyruvate dehydrogenase E1 component subunit alpha: GBA65_04740; pyruvate dehydrogenase E1 component subunit beta: GBA65_04745; pyruvate dehydrogenase E1 component: GBA65_15395.
3. [Dihydrolipoyllysine-residue acetyltransferase] S-acetyldihydrolipoyllysine <=> Acetyl-CoA + Enzyme N6-(dihydrolipoyl)lysine. Acetyl-CoA + Enzyme N6-(dihydrolipoyl)lysine <=> CoA + [Dihydrolipoyllysine-residue acetyltransferase] S-acetyldihydrolipoyllysine (R02569, EC 2.3.1.12). Catalysed by pyruvate dehydrogenase E2 component (dihydrolipoyllysine-residue acetyltransferase): GBA65_04755, GBA65_08460, GBA65_16135, GBA65_16755.
* Alternative to steps 1-3: Pyruvate => Acetyl-CoA. Pyruvate + CoA + NAD+ <=> Acetyl-CoA + CO2 + NADH + H+ (R00209, EC 1.2.1.104). Catalysed by pyruvate dehydrogenase E1 component subunit alpha: GBA65_04740; pyruvate dehydrogenase E1 component subunit beta: GBA65_04745; pyruvate dehydrogenase E1 component: GBA65_15395; dihydrolipoyl dehydrogenase: GBA65_18640; pyruvate dehydrogenase E2 component (dihydrolipoyllysine-residue acetyltransferase): GBA65_04755, GBA65_08460, GBA65_16135, GBA65_16755.
4. Enzyme N6-(dihydrolipoyl)lysine <=> Enzyme N6-(lipoyl)lysine. Enzyme N6-(dihydrolipoyl)lysine + NAD+ <=> Enzyme N6-(lipoyl)lysine + NADH + H+ (R07618, EC 1.8.1.4). Catalysed by dihydrolipoyl dehydrogenase: GBA65_18640.

## Citrate cycle (TCA cycle, Krebs cycle) (module M00009, partly present)
1. Acetyl-CoA + Oxaloacetate <=> Citrate. Reaction R00351 (GBA65_09260, GBA65_18690, GBA65_18700), as in step 1 of module M00010.
2. Citrate <=> Isocitrate. Reaction R01325 (GBA65_06200), as in step 2 of module M00010. Then: Reaction R01900 (GBA65_06200), as in step 2 of module M00010. Alternatively: Reaction R01324 (GBA65_06200), as in step 2 of module M00010.
3. Isocitrate <=> 2-Oxoglutarate. Reaction R00709 (GBA65_06205), as in step 3 of module M00010.
4. 2-Oxoglutarate + Enzyme N6-(lipoyl)lysine => [Dihydrolipoyllysine-residue succinyltransferase] S-succinyldihydrolipoyllysine. 2-Oxoglutarate + Thiamin diphosphate <=> 3-Carboxy-1-hydroxypropyl-ThPP + CO2 (R00621, EC 1.2.4.2). Catalysed by 2-oxoglutarate dehydrogenase E1 component: GBA65_18400. Then: 3-Carboxy-1-hydroxypropyl-ThPP + Enzyme N6-(lipoyl)lysine <=> [Dihydrolipoyllysine-residue succinyltransferase] S-succinyldihydrolipoyllysine + Thiamin diphosphate (R03316, EC 1.2.4.2). Catalysed by 2-oxoglutarate dehydrogenase E1 component: GBA65_18400. Alternatively: 2-Oxoglutarate + Enzyme N6-(lipoyl)lysine <=> [Dihydrolipoyllysine-residue succinyltransferase] S-succinyldihydrolipoyllysine + CO2 (R01700, EC 1.2.4.2). Catalysed by 2-oxoglutarate dehydrogenase E1 component: GBA65_18400.
5. [Dihydrolipoyllysine-residue succinyltransferase] S-succinyldihydrolipoyllysine <=> Succinyl-CoA + Enzyme N6-(dihydrolipoyl)lysine. Succinyl-CoA + Enzyme N6-(dihydrolipoyl)lysine <=> CoA + [Dihydrolipoyllysine-residue succinyltransferase] S-succinyldihydrolipoyllysine (R02570, EC 2.3.1.61). Catalysed by 2-oxoglutarate dehydrogenase E2 component (dihydrolipoamide succinyltransferase): odhB (GBA65_18395).
6. Enzyme N6-(dihydrolipoyl)lysine <=> Enzyme N6-(lipoyl)lysine. Reaction R07618 (GBA65_18640), as in step 4 of module M00307.
7. Succinyl-CoA <=> Succinate. ATP + Succinate + CoA <=> ADP + Orthophosphate + Succinyl-CoA (R00405, EC 6.2.1.5). Catalysed by succinyl-CoA synthetase beta subunit: sucC (GBA65_11650).
8. Succinate <=> Fumarate. Quinone + Succinate <=> Hydroquinone + Fumarate (R02164, EC 1.3.5.1). Catalysed by succinate dehydrogenase flavoprotein subunit: GBA65_00060; succinate dehydrogenase iron-sulfur subunit: GBA65_00065.
9. Fumarate <=> (S)-Malate. (S)-Malate <=> Fumarate + H2O (R01082, EC 4.2.1.2). Catalysed by fumarate hydratase subunit beta: GBA65_08285; fumarate hydratase, class II: GBA65_04375.
10. (S)-Malate <=> Oxaloacetate. (S)-Malate + NAD+ <=> Oxaloacetate + NADH + H+ (R00342, EC 1.1.1.37). Catalysed by malate dehydrogenase: GBA65_11580.

## Further reactions
* Pyruvate => Oxaloacetate. ATP + Pyruvate + HCO3- <=> ADP + Orthophosphate + Oxaloacetate (R00344, EC 6.4.1.1). Catalysed by pyruvate carboxylase: GBA65_03875.

## Modules complete in this genome
* Citrate cycle, first carbon oxidation, oxaloacetate => 2-oxoglutarate (M00010)
* Pyruvate oxidation, pyruvate => acetyl-CoA (M00307)
